# Solute transport > channels > calcium-permeable channel (OSCA)

Organism: Lonicera japonica
Source: MapMan bin assignment (PLAZA 5.0)

Genes assigned to this bin (12):
Lj8C128G3, Lj8A323T45, Lj4C114G0, Lj2C1177T9, Lj1A1168T69, Lj4A77G53, Lj4A750T32, Lj3C1033G21, Lj2A265T48, Lj9C647G3, Lj2A323T72, Lj2P484T36

Identifier: 24.3.7
Parent bin: Solute transport > channels
